Organism: Lederbergia galactosidilytica. Proteins placed by automatic annotation (unreviewed entries).

Member: ribonucleoside-diphosphate reductase (EC 1.17.4.1). Genes: ABB05_09405 (A0A177ZWD3), ABB05_09395 (A0A177ZXR3)
  a 2'-deoxyribonucleoside 5'-diphosphate + [thioredoxin]-disulfide + H2O = a ribonucleoside 5'-diphosphate + [thioredoxin]-dithiol [RHEA:23252]

Pathway: DNA replication (genetic information processing) in Lederbergia galactosidilytica.
